A KEGG organism pathway
Organism: Hydrogenibacillus sp. N12 (Prokaryotes > Bacteria > Bacilli > Hydrogenibacillus)
Derived from the reference map by orthology, which does not show that the pathway is active here.

Reaction sequence 1 (genes listed for only part of it):
(1) Catechol => 2-Hydroxymuconate semialdehyde. Catechol + Oxygen <=> 2-Hydroxymuconate semialdehyde (R00816, EC 1.13.11.2). Catalysed by catechol 2,3-dioxygenase: K2M58_04785, K2M58_09735.
(2) 2-Hydroxymuconate semialdehyde => 2-Hydroxymuconate. 2-Hydroxymuconate semialdehyde + NAD+ + H2O <=> 2-Hydroxymuconate + NADH + H+ (R02762, EC 1.2.1.85). Catalysed by aminomuconate-semialdehyde/2-hydroxymuconate-6-semialdehyde dehydrogenase: K2M58_09720.
(3) 2-Hydroxymuconate <=> gamma-Oxalocrotonate (R03966, EC 5.3.2.6). Catalysed by 4-oxalocrotonate tautomerase: K2M58_09695.
(4) gamma-Oxalocrotonate => 2-Hydroxy-2,4-pentadienoate. gamma-Oxalocrotonate <=> 2-Hydroxy-2,4-pentadienoate + CO2 (R02602, EC 4.1.1.77). Catalysed by 2-oxo-3-hexenedioate decarboxylase: K2M58_09700, K2M58_09725.
* Alternative to steps 2-4: 2-Hydroxymuconate semialdehyde => 2-Hydroxy-2,4-pentadienoate. 2-Hydroxy-2,4-pentadienoate + Formate <=> 2-Hydroxymuconate semialdehyde + H2O (R02604, EC 3.7.1.9). Catalysed by 2-hydroxymuconate-semialdehyde hydrolase: K2M58_09765.
(5) 2-Hydroxy-2,4-pentadienoate => 4-Hydroxy-2-oxopentanoate. 2-Hydroxy-2,4-pentadienoate + H2O <=> 4-Hydroxy-2-oxopentanoate (R02601, EC 4.2.1.80). Catalysed by 2-keto-4-pentenoate hydratase: K2M58_04705, K2M58_09705.
(6) 4-Hydroxy-2-oxopentanoate => Pyruvate + Acetaldehyde. Acetaldehyde + Pyruvate <=> 4-Hydroxy-2-oxopentanoate (R00750, EC 4.1.3.39). Catalysed by 4-hydroxy 2-oxovalerate aldolase: dmpG (K2M58_04700), dmpG (K2M58_09710).
(7) Acetaldehyde <=> Acetyl-CoA. Acetaldehyde + CoA + NAD+ <=> Acetyl-CoA + NADH + H+ (R00228, EC 1.2.1.10). Catalysed by acetaldehyde dehydrogenase: K2M58_04695, K2M58_09715.
(8) New starting compound: 4-Methylcatechol => 2-Hydroxy-5-methyl-cis,cis-muconic semialdehyde. 4-Methylcatechol + Oxygen <=> 2-Hydroxy-5-methyl-cis,cis-muconic semialdehyde (R05295, EC 1.13.11.2). Catalysed by catechol 2,3-dioxygenase: K2M58_04785, K2M58_09735.
(9) 2-Hydroxy-5-methyl-cis,cis-muconic semialdehyde => 2-Hydroxy-5-methyl-cis,cis-muconate. 2-Hydroxy-5-methyl-cis,cis-muconic semialdehyde + NAD+ + H2O <=> 2-Hydroxy-5-methyl-cis,cis-muconate + NADH + H+ (R05353, EC 1.2.1.85). Catalysed by aminomuconate-semialdehyde/2-hydroxymuconate-6-semialdehyde dehydrogenase: K2M58_09720.
(10) 2-Hydroxy-5-methyl-cis,cis-muconate <=> 2-Oxo-5-methyl-cis-muconate (R05389, EC 5.3.2.6). Catalysed by 4-oxalocrotonate tautomerase: K2M58_09695.
(11) 2-Oxo-5-methyl-cis-muconate => 2-Hydroxy-cis-hex-2,4-dienoate. 2-Oxo-5-methyl-cis-muconate <=> 2-Hydroxy-cis-hex-2,4-dienoate + CO2 (R05374, EC 4.1.1.77). Catalysed by 2-oxo-3-hexenedioate decarboxylase: K2M58_09700, K2M58_09725.
* Alternative to steps 9-11: 2-Hydroxy-5-methyl-cis,cis-muconic semialdehyde => 2-Hydroxy-cis-hex-2,4-dienoate. 2-Hydroxy-5-methyl-cis,cis-muconic semialdehyde + H2O <=> Formate + 2-Hydroxy-cis-hex-2,4-dienoate (R05865, EC 3.7.1.9). Catalysed by 2-hydroxymuconate-semialdehyde hydrolase: K2M58_09765.
(12) 2-Hydroxy-cis-hex-2,4-dienoate => 4-Hydroxy-2-oxohexanoic acid. Reaction R05864. No gene is listed for this step.
(13) 4-Hydroxy-2-oxohexanoic acid => Pyruvate + Propanal. Reaction R05298. No gene is listed for this step.
(14) Propanal <=> Propanoyl-CoA. Reaction R09097. No gene is listed for this step.

Further reactions:
* 2,3-Dihydroxytoluene => 2-Hydroxy-6-keto-2,4-heptadienoate. 2,3-Dihydroxytoluene + Oxygen <=> 2-Hydroxy-6-keto-2,4-heptadienoate (R04089, EC 1.13.11.2). Catalysed by catechol 2,3-dioxygenase: K2M58_04785, K2M58_09735.

Name of this pathway: Xylene degradation - Hydrogenibacillus sp. N12
KEGG pathway hyi00622
Class: Metabolism > Xenobiotics biodegradation and metabolism

Modules complete in this genome:
* Catechol meta-cleavage, catechol => acetyl-CoA / 4-methylcatechol => propanoyl-CoA (M00569)
